Paraburkholderia_fungorum_MAG_01__testmultiplegenomes_RAST_fbamodel_SEED_model (TheMEMOLab/SalmonMicrobialGenomeAtlas_SMGA): Riboflavin metabolism
Organism: Paraburkholderia fungorum
3 reactions and 2 genes.
The model file names no subsystems; reactions are grouped by the subsystem or pathway that their identifiers have in BiGG, VMH, KEGG or MetaCyc, so a group may be only a fragment of its pathway.

1. D ribulose 5 phosphate formate lyase L 3 4 dihydroxybutan 2 one 4 phosphate forming (rxn05040_c0), EC 4.1.99.12
   D-Ribulose5-phosphate => Formate + H+ + 3-4-dihydroxy-2-butanone4-phosphate  (cytosol_0)
   Genes: Paraburkholderia_fungorum_MAG_01__testmultiplegenomes.RAST.CDS.2122

2. ATP:riboflavin 5'-phosphotransferase (rxn00392_c0), EC 2.7.1.26
   ATP + Riboflavin <=> ADP + FMN + H+  (cytosol_0)
   Genes: Paraburkholderia_fungorum_MAG_01__testmultiplegenomes.RAST.CDS.653

3. ATP:FMN adenylyltransferase (rxn00122_c0), EC 2.7.7.2
   ATP + FMN => PPi + FAD  (cytosol_0)
   Genes: Paraburkholderia_fungorum_MAG_01__testmultiplegenomes.RAST.CDS.653